# Biosynthesis of unsaturated fatty acids - Rhodocyclaceae bacterium Thauera-like
KEGG pathway rbh01040
Organism: Rhodocyclaceae bacterium Thauera-like (Prokaryotes > Bacteria > Betaproteobacteria > unclassified Rhodocyclaceae)
Genes are placed on KEGG's reference pathway by orthology. The organism may not use every step.
Class: Metabolism > Lipid metabolism

Reactions
- Palmitoyl-CoA => Hexadecanoic acid. Palmitoyl-CoA + H2O <=> CoA + Hexadecanoic acid (R01274, EC 3.1.2.2, 3.1.2.-). Catalysed by acyl-CoA thioesterase I: B4966_06240; acyl-CoA thioesterase: B4966_00585.
- Stearoyl-CoA => Oleoyl-CoA. Stearoyl-CoA + 2 Ferrocytochrome b5 + Oxygen + 2 H+ <=> Oleoyl-CoA + 2 Ferricytochrome b5 + 2 H2O (R02222, EC 1.14.19.1). Catalysed by stearoyl-CoA desaturase (Delta-9 desaturase): B4966_09160.
- Palmitoyl-CoA => Palmitoleoyl-CoA. Palmitoyl-CoA + 2 Ferrocytochrome b5 + Oxygen + 2 H+ <=> Palmitoleoyl-CoA + 2 Ferricytochrome b5 + 2 H2O (R12173, EC 1.14.19.1). Catalysed by stearoyl-CoA desaturase (Delta-9 desaturase): B4966_09160.
